Organism: Streptosporangium minutum. Proteins placed by automatic annotation (unreviewed entries).

Sub-pathway: FMN from riboflavin (ATP route)
Step 1 of 1: riboflavin kinase (EC 2.7.1.26); FAD synthase (EC 2.7.7.2). Genes: CA984_29765 (A0A243RCW1)
  riboflavin + ATP = FMN + ADP + H(+) [RHEA:14357]
  FMN + ATP + H(+) = FAD + diphosphate [RHEA:17237]

Pathway: FMN biosynthesis (cofactor biosynthesis) in Streptosporangium minutum.
